tetrahydrofolate salvage from 5,10-methenyltetrahydrofolate

Organism: Listeria monocytogenes 10403S
Source: 10403s_RastCyc 1.0.2.1
This pathway was predicted computationally in this organism.

Steps:
1. H2O + 5,10-methenyltetrahydrofolate <=> H+ + 10-formyl-tetrahydrofolate (EC 3.5.4.9; METHENYLTHFCYCLOHYDRO-RXN)
   enzyme: Methylenetetrahydrofolate dehydrogenase (NADP+) (EC 1.5.1.5) / Methenyltetrahydrofolate cyclohydrolase (EC 3.5.4.9), encoded by LMRG_00810
2. 10-formyl-tetrahydrofolate + 5-phospho-ribosyl-glycineamide => H+ + tetrahydrofolate + 5'-phosphoribosyl-N-formylglycineamide (EC 2.1.2.2; GART-RXN)
   enzyme: Phosphoribosylglycinamide formyltransferase (EC 2.1.2.2), encoded by LMRG_02505

Genes (2): LMRG_00810, LMRG_02505

Identifier: PWY-6613
Synonyms: folic acid salvage; folate salvage; THF salvage
Pathway class: Folate Biosynthesis
Part of: superpathway of tetrahydrofolate biosynthesis and salvage
Linked pathways: tetrahydrofolate -> folate polyglutamylation
Evidence: computational
